Tricarboxylic acid cycle in Mesobacillus campisalis

Class: Carbohydrate metabolism. Proteins placed by automatic annotation (unreviewed entries).

Sub-pathway: (S)-malate from fumarate
Step 1 of 1: fumarate hydratase (EC 4.2.1.2). Genes: fumC (WQ57_21795, A0A0M2SP63)
  (S)-malate = fumarate + H2O [RHEA:12460]

Sub-pathway: oxaloacetate from (S)-malate (quinone route)
Step 1 of 1: malate dehydrogenase (quinone) (EC 1.1.5.4). Genes: mqo (WQ57_17265, A0A0M2SSY9)
  (S)-malate + a quinone = a quinol + oxaloacetate [RHEA:46012]

Sub-pathway: isocitrate from oxaloacetate
Step 1 of 2: citrate synthase (unknown stereospecificity) (EC 2.3.3.16); citrate (Si)-synthase (EC 2.3.3.1). Genes: WQ57_09090 (A0A0M2SUU8)
  oxaloacetate + acetyl-CoA + H2O = citrate + CoA + H(+) [RHEA:16845]
Step 2 of 2: aconitate hydratase (EC 4.2.1.3). Genes: WQ57_14060 (A0A0M2ST86)
  citrate = D-threo-isocitrate [RHEA:10336]

Sub-pathway: succinate from succinyl-CoA (ligase route)
Step 1 of 1: succinate--CoA ligase (ADP-forming) (EC 6.2.1.5); succinate--CoA ligase (GDP-forming) (EC 6.2.1.4). Genes: sucC (WQ57_02530, A0A0M2SYE4), sucD (WQ57_02525, A0A0M2SZH0)
  succinate + ATP + CoA = succinyl-CoA + ADP + phosphate [RHEA:17661]
  GTP + succinate + CoA = succinyl-CoA + GDP + phosphate [RHEA:22120]
